MapMan bin: Solute transport > carrier-mediated transport > DMT superfamily > NST-TPT group > nucleotide sugar transporter (UTR6)
Species: Solanum lycopersicum
Database: MapMan bin assignment (PLAZA 5.0)
Identifier: 24.2.1.1.6
Parent bin: Solute transport > carrier-mediated transport > DMT superfamily > NST-TPT group

Genes assigned to this bin (2):
- Solyc09g098520.4
- LOC101257327 (CMP-sialic acid transporter 3-like)
